Protein homeostasis > autophagy > phagophore expansion > membrane shuttling > ATG9-2-18 membrane-recruiting complex
Phyllostachys edulis, MapMan bin assignment (PLAZA 5.0)

Identifier: 19.3.3.5.1
Parent bin: Protein homeostasis > autophagy > phagophore expansion > membrane shuttling
Child terms with annotated genes: Protein homeostasis > autophagy > phagophore expansion > membrane shuttling > ATG9-2-18 membrane-recruiting complex > component ATG9 (4); Protein homeostasis > autophagy > phagophore expansion > membrane shuttling > ATG9-2-18 membrane-recruiting complex > component ATG2 (1); Protein homeostasis > autophagy > phagophore expansion > membrane shuttling > ATG9-2-18 membrane-recruiting complex > component ATG18 (12)

Protein homeostasis > autophagy > phagophore expansion > membrane shuttling > ATG9-2-18 membrane-recruiting complex > component ATG9 (4):
- PH02Gene14127
- PH02Gene25682
- PH02Gene40305
- PH02Gene46341

Protein homeostasis > autophagy > phagophore expansion > membrane shuttling > ATG9-2-18 membrane-recruiting complex > component ATG2 (1):
PH02Gene28158

Protein homeostasis > autophagy > phagophore expansion > membrane shuttling > ATG9-2-18 membrane-recruiting complex > component ATG18 (12):
- PH02Gene03922
- PH02Gene10670
- PH02Gene12094
- PH02Gene14238
- PH02Gene15551
- PH02Gene17328
- PH02Gene17643
- PH02Gene21230
- PH02Gene21774
- PH02Gene25960
- PH02Gene27630
- PH02Gene40945
